A KEGG organism pathway
Organism: Corynebacterium endometrii (Prokaryotes > Bacteria > Actinomycetota > Corynebacterium)
Derived from the reference map by orthology, which does not show that the pathway is active here.

Reactions
* 2-Hydroxy-2,4-pentadienoate => 4-Hydroxy-2-oxopentanoate. 2-Hydroxy-2,4-pentadienoate + H2O <=> 4-Hydroxy-2-oxopentanoate (R02601, EC 4.2.1.80). Catalysed by 2-keto-4-pentenoate hydratase: mhpD (CENDO_02775).
* 4-Hydroxy-2-oxopentanoate => Acetaldehyde + Pyruvate. Acetaldehyde + Pyruvate <=> 4-Hydroxy-2-oxopentanoate (R00750, EC 4.1.3.39). Catalysed by 4-hydroxy 2-oxovalerate aldolase: CENDO_02765.
* Acetaldehyde <=> Acetyl-CoA. Acetaldehyde + CoA + NAD+ <=> Acetyl-CoA + NADH + H+ (R00228, EC 1.2.1.10). Catalysed by acetaldehyde dehydrogenase: mhpF (CENDO_02770).
* 2-Hydroxymuconate semialdehyde => 2-Hydroxymuconate. 2-Hydroxymuconate semialdehyde + NAD+ + H2O <=> 2-Hydroxymuconate + NADH + H+ (R02762, EC 1.2.1.85). Catalysed by aminomuconate-semialdehyde/2-hydroxymuconate-6-semialdehyde dehydrogenase: amnC (CENDO_03495).
* gamma-Oxalocrotonate => 2-Hydroxy-2,4-pentadienoate. gamma-Oxalocrotonate <=> 2-Hydroxy-2,4-pentadienoate + CO2 (R02602, EC 4.1.1.77). Catalysed by 2-oxo-3-hexenedioate decarboxylase: amnE (CENDO_03490).
* 3-Hydroxypimeloyl-CoA => 3-Oxopimeloyl-CoA. 3-Hydroxypimeloyl-CoA + NAD+ <=> 3-Oxopimeloyl-CoA + NADH + H+ (R05305, EC 1.1.1.35). Catalysed by 3-hydroxyacyl-CoA dehydrogenase: fadN (CENDO_02045).
* Glutaryl-CoA => Crotonoyl-CoA. Glutaryl-CoA + Electron-transferring flavoprotein <=> Crotonoyl-CoA + Reduced electron-transferring flavoprotein + CO2 (R02488, EC 1.3.8.6). Catalysed by glutaryl-CoA dehydrogenase: mmgC1 (CENDO_01295), mmgC2 (CENDO_02050).
* Crotonoyl-CoA => (S)-3-Hydroxybutanoyl-CoA. (S)-3-Hydroxybutanoyl-CoA <=> Crotonoyl-CoA + H2O (R03026, EC 4.2.1.17). Catalysed by enoyl-CoA hydratase: echA1 (CENDO_01315).
* (S)-3-Hydroxybutanoyl-CoA => Acetoacetyl-CoA. (S)-3-Hydroxybutanoyl-CoA + NADP+ <=> Acetoacetyl-CoA + NADPH + H+ (R01976, EC 1.1.1.157). Catalysed by 3-hydroxybutyryl-CoA dehydrogenase: mmgB1 (CENDO_03505), mmgB3 (CENDO_05160).
* Acetoacetyl-CoA => Acetyl-CoA. 2 Acetyl-CoA <=> CoA + Acetoacetyl-CoA (R00238, EC 2.3.1.9). Catalysed by acetyl-CoA C-acetyltransferase: CENDO_01325, bktB (CENDO_02040), fadI (CENDO_03175).
* 3-Hydroxybenzoate => 2,5-Dihydroxybenzoate. 3-Hydroxybenzoate + Oxygen + NADH + H+ <=> 2,5-Dihydroxybenzoate + NAD+ + H2O (R02589, EC 1.14.13.24). Catalysed by 3-hydroxybenzoate 6-monooxygenase: CENDO_03450.

This pathway is Benzoate degradation - Corynebacterium endometrii.
KEGG pathway cee00362
Class: Metabolism > Xenobiotics biodegradation and metabolism
